Nicotinate and nicotinamide metabolism - Methanomicrobium antiquum
KEGG pathway manq00760
Organism: Methanomicrobium antiquum (Prokaryotes > Archaea > Methanobacteriota > Methanomicrobium)
The steps and any description are KEGG's general ones. This genome's genes are matched to them by orthology.
Class: Metabolism > Metabolism of cofactors and vitamins

## NAD biosynthesis, aspartate => quinolinate => NAD (module M00115, partly present)
Step 1: L-Aspartate => Iminoaspartate. L-Aspartate + NAD+ <=> Iminoaspartate + NADH + H+ (R07410, EC 1.4.1.21). Catalysed by aspartate dehydrogenase: nadX (L1994_11465). Alternatively: L-Aspartate + NADP+ <=> Iminoaspartate + NADPH + H+ (R07407, EC 1.4.1.21). Catalysed by aspartate dehydrogenase: nadX.
Step 2: Iminoaspartate => Quinolinate. Quinolinate + 2 H2O + Orthophosphate <=> Iminoaspartate + Glycerone phosphate (R04292, EC 2.5.1.72). Catalysed by quinolinate synthase: nadA (L1994_02150), nadA (L1994_11470).
Step 3: Quinolinate => Nicotinate D-ribonucleotide. Nicotinate D-ribonucleotide + Diphosphate + CO2 <=> Quinolinate + 5-Phospho-alpha-D-ribose 1-diphosphate (R03348, EC 2.4.2.19). Catalysed by nicotinate-nucleotide pyrophosphorylase (carboxylating): nadC (L1994_11475).
Step 4: Nicotinate D-ribonucleotide <=> Deamino-NAD+. ATP + Nicotinate D-ribonucleotide <=> Diphosphate + Deamino-NAD+ (R03005, EC 2.7.7.1). Catalysed by nicotinamide-nucleotide adenylyltransferase: L1994_01730.
Step 5: Deamino-NAD+ => NAD+. ATP + Deamino-NAD+ + Ammonia <=> AMP + Diphosphate + NAD+ (R00189, EC 6.3.1.5). Catalysed by NAD+ synthase: L1994_00165.

## Further reactions
* Succinate semialdehyde => Succinate. Succinate semialdehyde + NAD+ + H2O <=> Succinate + NADH + H+ (R00713, EC 1.2.1.16). Catalysed by succinate-semialdehyde dehydrogenase / glutarate-semialdehyde dehydrogenase: L1994_01065.
* Succinate semialdehyde => Succinate. Succinate semialdehyde + NADP+ + H2O <=> Succinate + NADPH + H+ (R00714, EC 1.2.1.16, 1.2.1.79). Catalysed by succinate-semialdehyde dehydrogenase / glutarate-semialdehyde dehydrogenase: L1994_01065.
* Nicotinate D-ribonucleotide <=> Nicotinate. Nicotinate D-ribonucleotide + Diphosphate + ADP + Orthophosphate <=> Nicotinate + 5-Phospho-alpha-D-ribose 1-diphosphate + ATP + H2O + H+ (R01724, EC 6.3.4.21). Catalysed by nicotinate phosphoribosyltransferase: L1994_03275.
* Nicotinate D-ribonucleotide => Nicotinate D-ribonucleoside. Nicotinate D-ribonucleotide + H2O <=> Nicotinate D-ribonucleoside + Orthophosphate (R03346, EC 3.1.3.5). Catalysed by 5'-nucleotidase: L1994_02675; 5'/3'-nucleotidase: surE (L1994_06360); 5'-nucleotidase / UDP-sugar diphosphatase: L1994_00915.
* Nicotinamide D-ribonucleotide <=> NAD+. ATP + Nicotinamide D-ribonucleotide <=> Diphosphate + NAD+ (R00137, EC 2.7.7.1). Catalysed by nicotinamide-nucleotide adenylyltransferase: L1994_01730.
* NAD+ => NADP+. ATP + NAD+ <=> ADP + NADP+ (R00104, EC 2.7.1.23). Catalysed by NAD+ kinase: L1994_06330.
* Nicotinamide D-ribonucleotide => Nicotinamide-beta-riboside. Nicotinamide D-ribonucleotide + H2O <=> Nicotinamide-beta-riboside + Orthophosphate (R02323, EC 3.1.3.5). Catalysed by 5'-nucleotidase: L1994_02675; 5'/3'-nucleotidase: surE; 5'-nucleotidase / UDP-sugar diphosphatase: L1994_00915.
